Organism: Devosia lucknowensis. Proteins placed by automatic annotation (unreviewed entries).

Sub-pathway: XMP from xanthine
Step 1 of 1: xanthine phosphoribosyltransferase (EC 2.4.2.22); hypoxanthine phosphoribosyltransferase (EC 2.4.2.8). Genes: gpt (SAMN06295905_1424, A0A1Y6F161)
  XMP + diphosphate = xanthine + 5-phospho-alpha-D-ribose 1-diphosphate [RHEA:10800]
  GMP + diphosphate = guanine + 5-phospho-alpha-D-ribose 1-diphosphate [RHEA:25424]
  IMP + diphosphate = hypoxanthine + 5-phospho-alpha-D-ribose 1-diphosphate [RHEA:17973]

Pathway: XMP biosynthesis via salvage pathway (purine metabolism) in Devosia lucknowensis.
